Polypeptide chain elongation in Photobacterium marinum

Class: Protein biosynthesis. Proteins placed by automatic annotation (unreviewed entries).

Other members. Genes: efp (C942_03714, L8JFS6)
